Organism: Lachancea mirantina. Proteins placed by automatic annotation (unreviewed entries).

Sub-pathway: L-cysteine from L-homocysteine and L-serine
Step 1 of 2: cystathionine beta-synthase (EC 4.2.1.22). Genes: LAMI_0G05688G (A0A1G4K913)
  L-homocysteine + L-serine = L,L-cystathionine + H2O [RHEA:10112]

Pathway: L-cysteine biosynthesis (amino-acid biosynthesis) in Lachancea mirantina.
